Organism: Pan troglodytes

Receptors in cell-cell communication lists:
SLC1A5: listed by ConnectomeDB2025; inferred from the human pair; PMID 23492904

Ligand: ERVH48-1